Porphyrin metabolism - Wolbachia pipientis
KEGG pathway wpp00860
Organism: Wolbachia pipientis (Prokaryotes > Bacteria > Alphaproteobacteria > Wolbachia)
The steps and any description are KEGG's general ones. This genome's genes are matched to them by orthology.
Class: Metabolism > Metabolism of cofactors and vitamins

[Heme biosynthesis, plants and bacteria, glutamate => heme (module M00121, partly present)]
1. L-Glutamate => L-Glutamyl-tRNA(Glu). tRNA(Glu) + L-Glutamate + ATP <=> L-Glutamyl-tRNA(Glu) + Diphosphate + AMP (R05578, EC 6.1.1.17). Catalysed by glutamyl-tRNA synthetase: DEJ70_01395, DEJ70_03420.
2. L-Glutamyl-tRNA(Glu) => (S)-4-Amino-5-oxopentanoate. Reaction R04109. No gene is listed for this step.
3. (S)-4-Amino-5-oxopentanoate => 5-Aminolevulinate. Reaction R02272. No gene is listed for this step.
4. 5-Aminolevulinate => Porphobilinogen. 2 5-Aminolevulinate <=> Porphobilinogen + 2 H2O (R00036, EC 4.2.1.24). Catalysed by porphobilinogen synthase: DEJ70_05525.
5. Porphobilinogen => Hydroxymethylbilane. 4 Porphobilinogen + H2O <=> Hydroxymethylbilane + 4 Ammonia (R00084, EC 2.5.1.61). Catalysed by hydroxymethylbilane synthase: DEJ70_06300.
6. Hydroxymethylbilane => Uroporphyrinogen III. Hydroxymethylbilane <=> Uroporphyrinogen III + H2O (R03165, EC 4.2.1.75). Catalysed by uroporphyrinogen-III synthase: DEJ70_05360.
7. Uroporphyrinogen III => Coproporphyrinogen III. Uroporphyrinogen III <=> Coproporphyrinogen III + 4 CO2 (R03197, EC 4.1.1.37). Catalysed by uroporphyrinogen decarboxylase: DEJ70_00005.
8. Coproporphyrinogen III => Protoporphyrinogen IX. Coproporphyrinogen III + Oxygen <=> Protoporphyrinogen IX + 2 CO2 + 2 H2O (R03220, EC 1.3.3.3). Catalysed by coproporphyrinogen III oxidase: DEJ70_00545.
9. Protoporphyrinogen IX => Protoporphyrin. Protoporphyrinogen IX + 3 Acceptor <=> Protoporphyrin + 3 Reduced acceptor (R12605, EC 1.3.99.-). Catalysed by protoporphyrinogen IX oxidase: hemJ (DEJ70_03755).
10. Protoporphyrin => Heme. Protoporphyrin + Fe2+ <=> Heme + 2 H+ (R00310, EC 4.98.1.1). Catalysed by protoporphyrin/coproporphyrin ferrochelatase: DEJ70_00715.

[Further reactions]
* Coproporphyrin III => Fe-coproporphyrin III. Fe-coproporphyrin III + 2 H+ <=> Coproporphyrin III + Fe2+ (R11329, EC 4.99.1.9). Catalysed by protoporphyrin/coproporphyrin ferrochelatase: DEJ70_00715.
* Glycine => 5-Aminolevulinate. Succinyl-CoA + Glycine <=> 5-Aminolevulinate + CoA + CO2 (R00830, EC 2.3.1.37). Catalysed by 5-aminolevulinate synthase: hemA (DEJ70_00605).
* Uroporphyrinogen I => Coproporphyrinogen I. Uroporphyrinogen I <=> Coproporphyrinogen I + 4 CO2 (R04972, EC 4.1.1.37). Catalysed by uroporphyrinogen decarboxylase: DEJ70_00005.
* Fe2+ => Fe3+. Oxygen + 4 Fe2+ + 4 H+ <=> 4 Fe3+ + 2 H2O (R00078, EC 1.16.3.1). Catalysed by bacterioferritin: bfr (DEJ70_04215).
* Heme => Heme O. Heme + H2O + trans,trans-Farnesyl diphosphate <=> Heme O + Diphosphate (R07411, EC 2.5.1.141). Catalysed by heme o synthase: DEJ70_03735.
* Heme O => Heme A. Heme O + H2O + 2 Acceptor <=> Heme A + 2 Reduced acceptor (R07412, EC 1.17.99.9). Catalysed by heme a synthase: DEJ70_01380.
